Alanine and aspartate metabolism in Escherichia coli ERR2221112
Subsystem of AGORA2 Escherichia coli ERR2221112, a genome-scale metabolic model of Escherichia coli ERR2221112, version 2.01. It holds 10 reactions and 10 genes.

1. Alanine Racemase, EC 5.1.1.1
   L-alanine ⇌ D-alanine  (cytosol)
   Genes: ERR2221112.contigs.RAST.CDS.1399 or ERR2221112.contigs.RAST.CDS.87

2. D-alanine--D-alanine ligase (EC 6.3.2.4)
   2 D-alanine + ATP → ADP + D-Alanyl-D-alanine + H+ + phosphate  (cytosol)

3. D-Amino acid dehydrogenase, EC 1.4.99.1
   D-alanine + FAD + H2O → FADH2 + Ammonium + Pyruvate  (cytosol)
   Genes: ERR2221112.contigs.RAST.CDS.1400

4. Argininosuccinate Lyase, EC 4.3.2.1
   N(omega)-(L-Arginino)succinate ⇌ L-arginine + Fumarate  (cytosol)
   Genes: ERR2221112.contigs.RAST.CDS.1133

5. Argininosuccinate Synthase, EC 6.3.4.5
   L-aspartate + ATP + L-citrulline → AMP + N(omega)-(L-Arginino)succinate + H+ + Diphosphate  (cytosol)
   Genes: ERR2221112.contigs.RAST.CDS.2308

6. Asparagine Synthase (Glutamine-Hydrolysing), EC 6.3.5.4
   L-aspartate + ATP + L-glutamine + H2O → AMP + L-asparagine + L-glutamate + H+ + Diphosphate  (cytosol)
   Genes: ERR2221112.contigs.RAST.CDS.2862

7. L-Asparagine Amidohydrolase / Cyanoamino Acid Metabolism / Nitrogen Metabolism Ec:3.5.1.1 Ec:3.5.1.38
   L-asparagine + H2O → L-aspartate + Ammonium  (cytosol)
   Genes: ERR2221112.contigs.RAST.CDS.279

8. asparagine synthetase, EC 6.3.1.1
   L-aspartate + ATP + Ammonium → AMP + L-asparagine + H+ + Diphosphate  (cytosol)
   Genes: ERR2221112.contigs.RAST.CDS.226

9. L-aspartase, EC 4.3.1.1
   L-aspartate → Fumarate + Ammonium  (cytosol)
   Genes: ERR2221112.contigs.RAST.CDS.157

10. Aspartate Transaminase, EC 2.6.1.1
   2-Oxoglutarate + L-aspartate ⇌ L-glutamate + Oxaloacetate  (cytosol)
   Genes: ERR2221112.contigs.RAST.CDS.1523